Glycine biosynthesis in Pseudomonas jinjuensis

Class: Amino-acid biosynthesis. Proteins placed by automatic annotation (unreviewed entries).

Sub-pathway: glycine from L-serine
Step 1 of 1: glycine hydroxymethyltransferase (EC 2.1.2.1). Genes: glyA (SAMN05216193_11343, A0A1H0KSA6), glyA (SAMN05216193_11677, A0A1H0MP43)
  (6R)-5,10-methylene-5,6,7,8-tetrahydrofolate + glycine + H2O = (6S)-5,6,7,8-tetrahydrofolate + L-serine [RHEA:15481]
